Lipoprotein biosynthesis (diacylglyceryl transfer) in Corynebacterium epidermidicanis

Class: Protein modification. Proteins placed by automatic annotation (unreviewed entries).

Member: phosphatidylglycerol--prolipoprotein diacylglyceryl transferase (EC 2.5.1.145). Genes: lgt (CEPID_08060, A0A0G3GX64)
  L-cysteinyl-[prolipoprotein] + a 1,2-diacyl-sn-glycero-3-phospho-(1'-sn-glycerol) = an S-1,2-diacyl-sn-glyceryl-L-cysteinyl-[prolipoprotein] + sn-glycerol 1-phosphate + H(+) [RHEA:56712]
